Lanosterol biosynthesis in Lanius ludovicianus

Class: Terpene metabolism. Proteins placed by automatic annotation (unreviewed entries).

Sub-pathway: lanosterol from farnesyl diphosphate
Step 1 of 3: squalene synthase (EC 2.5.1.21). Genes: Fdft1 (LANLUD_R07680, A0A7K5S5H4)
  2 (2E,6E)-farnesyl diphosphate + NADPH + H(+) = squalene + 2 diphosphate + NADP(+) [RHEA:32295]
  2 (2E,6E)-farnesyl diphosphate + NADH + H(+) = squalene + 2 diphosphate + NAD(+) [RHEA:32299]
  2 (2E,6E)-farnesyl diphosphate = presqualene diphosphate + diphosphate [RHEA:22672]
  presqualene diphosphate + NADH + H(+) = squalene + diphosphate + NAD(+) [RHEA:22228]
  presqualene diphosphate + NADPH + H(+) = squalene + diphosphate + NADP(+) [RHEA:22232]
Step 2 of 3: squalene monooxygenase (EC 1.14.14.17). Genes: Sqle (LANLUD_R04046, A0A7K5SDH6)
  squalene + reduced [NADPH--hemoprotein reductase] + O2 = (S)-2,3-epoxysqualene + oxidized [NADPH--hemoprotein reductase] + H2O + H(+) [RHEA:25282]
